One subsystem of EMBL GEMs Legionella steelei IMVS3376, a genome-scale metabolic model of Legionella steelei IMVS3376: 3 reactions and 5 genes.
The model file names no subsystems; reactions are grouped by the subsystem or pathway that their identifiers have in BiGG, VMH, KEGG or MetaCyc, so a group may be only a fragment of its pathway.

- Crotonoyl-CoA + H+ + NADH => Butanoyl-CoA + NAD+ in the cytosol. Acyl-CoA dehydrogenase (butanoyl-CoA) (EC 1.3.99.2), encoded by WP_058512152.1.
- H+ + Trans-Hex-2-enoyl-CoA + NADH => Hexanoyl-CoA (n-C6:0CoA) + NAD+ in the cytosol. Acyl-CoA dehydrogenase (hexanoyl-CoA) (EC 1.3.1.44), encoded by WP_058510698.1 or WP_058512152.1.
- ATP + CoA + Tetradecanoate (n-C14:0) => AMP + Diphosphate + Tetradecanoyl-CoA (n-C14:0CoA) in the cytosol. Fatty acid  CoA ligase  tetradecanoate, encoded by WP_058509506.1 or WP_058510503.1 or WP_058512125.1.

Subsystem: Fatty Acid Degradation